Toll and Imd signaling pathway - Hippocampus comes (tiger tail seahorse)
KEGG pathway hcq04624
Organism: Hippocampus comes (tiger tail seahorse) (Eukaryotes > Animals > Fishes > other Teleostei)
Derived from the reference map by orthology, which does not show that the pathway is active here.
Class: Organismal Systems > Immune system

Insects, such as Drosophila, have evolved complex mechanisms to combat microbial infection. TOLL and IMD pathways are responsible for the immune response that functions through the production of antimicrobial peptides (AMPs). The TOLL pathway mainly detects fungi, Gram-positive bacteria and virulence factors (proteases et al.). Activation of the TOLL pathway results in degradation of Cactus and localization of Dorsal and Dif to the nucleus. On the other hand, the IMD pathway responses to Gram-negative bacteria and leads to the activation of Relish. Dorsal, Dif and Relish induce the transcriptional up-regulation of AMPs in the nucleus.

## Interactions and regulation (reference wiring, genes placed by orthology)
* irak4 binds myd88 and irak1.
* irak1 activates 109508122 [NFKBIA]/109509783 [NFKBIA]/109519522 [NFKBIA] by phosphorylation.
* 109508122 [NFKBIA]/109509783 [NFKBIA]/109519522 [NFKBIA] binds rel.
* fbxw11a activates 109508122 [NFKBIA]/109509783 [NFKBIA]/109519522 [NFKBIA] by ubiquitination.
* duox activates Hydrogen peroxide.
* mapk14a group (mapk14a, mapk13, mapk14b, mapk12a, mapk11, 109526648 [P38], 109531841 [P38]) activates atf2 by phosphorylation.
* ube2d4 group (ube2d4, 109510111 [UBE2D], 109524322 [UBE2D], 109528152 [UBE2D], 109529299 [UBE2D]) binds ube2v2/109531880 [UBE2V] and birc2.
* ube2v2/109531880 [UBE2V] binds ube2nb/ube2na.
* birc2 binds ube2nb/ube2na.
* birc2 binds casp8 (ubiquitination).
* casp8 binds 109508026 [FADD].
* 109529256 [MAP3K7] activates map2k7 by phosphorylation.
* 109529256 [MAP3K7] binds tab2.
* map2k7 activates mapk8a group (mapk8a, mapk8b, mapk9, mapk10) by phosphorylation.
* ikbkb activates nfkb1 by phosphorylation.
* faf1 inhibits nfkb1.

## Genes
* pglyrp2 (109511180): peptidoglycan recognition protein [K01446]
* 109508026: FAS-associated death domain protein-like isoform X1 [K02373]
* nfkb1 (109516575): LOW QUALITY PROTEIN: nuclear factor NF-kappa-B p105 subunit [K02580]
* fbxw11a (109518762): F-box/WD repeat-containing protein 11 isoform X1 [K03362]
* casp8 (109520533): caspase-8-like isoform X1 [K04398; EC 3.4.22.61]
* tab2 (109524845): TAK1-binding protein 2 [K04404]
* 109529256: mitogen-activated protein kinase kinase kinase 7-like [K04427; EC 2.7.11.25]
* map3k4 (109516250): mitogen-activated protein kinase kinase kinase 4 isoform X1 [K04428; EC 2.7.11.25]
* map2k7 (109511101): dual specificity mitogen-activated protein kinase kinase 7 isoform X1 [K04431; EC 2.7.12.2]
* mapk8a (109512691): mitogen-activated protein kinase 8-like isoform X1 [K04440; EC 2.7.11.24]
* mapk8b (109513124): mitogen-activated protein kinase 8 isoform X1 [K04440; EC 2.7.11.24]
* mapk9 (109518742): mitogen-activated protein kinase 9-like isoform X1 [K04440; EC 2.7.11.24]
* mapk10 (109523612): mitogen-activated protein kinase 10 isoform X1 [K04440; EC 2.7.11.24]
* mapk14a (109510475): mitogen-activated protein kinase 14A isoform X1 [K04441; EC 2.7.11.24]
* mapk13 (109517785): mitogen-activated protein kinase 13-like [K04441; EC 2.7.11.24]
* mapk14b (109522222): mitogen-activated protein kinase 14A isoform X1 [K04441; EC 2.7.11.24]
* 109526648: mitogen-activated protein kinase 14A-like isoform X1 [K04441; EC 2.7.11.24]
* mapk12a (109530381): mitogen-activated protein kinase 12-like [K04441; EC 2.7.11.24]
* 109531841: mitogen-activated protein kinase 12-like isoform X1 [K04441; EC 2.7.11.24]
* mapk11 (109531842): mitogen-activated protein kinase 11-like isoform X1 [K04441; EC 2.7.11.24]
* 109521335: transcription factor AP-1-like [K04448]
* jun (109532403): transcription factor AP-1-like [K04448]
* atf2 (109507870): cyclic AMP-dependent transcription factor ATF-2 [K04450]
* myd88 (109514064): myeloid differentiation primary response protein MyD88 [K04729]
* irak1 (109529353): interleukin-1 receptor-associated kinase 1 [K04730; EC 2.7.11.1]
* irak4 (109529881): interleukin-1 receptor-associated kinase 4 isoform X1 [K04733; EC 2.7.11.1]
* 109508122: NF-kappa-B inhibitor alpha-like [K04734]
* 109509783: NF-kappa-B inhibitor alpha-like [K04734]
* 109519522: NF-kappa-B inhibitor alpha-like [K04734]
* 109510111: ubiquitin-conjugating enzyme E2 D4-like [K06689; EC 2.3.2.23]
* 109524322: ubiquitin-conjugating enzyme E2 D2 [K06689; EC 2.3.2.23]
* ube2d4 (109525059): ubiquitin-conjugating enzyme E2 D4 isoform X1 [K06689; EC 2.3.2.23]
* 109528152: ubiquitin-conjugating enzyme E2 D2-like [K06689; EC 2.3.2.23]
* 109529299: ubiquitin-conjugating enzyme E2-17 kDa-like [K06689; EC 2.3.2.23]
* ikbkb (109525796): inhibitor of nuclear factor kappa-B kinase subunit beta-like [K07209; EC 2.7.11.10]
* rel (109523210): proto-oncogene c-Rel [K09254]
* ank2a (109511025): ankyrin-2-like [K09255]
* 109522779: LOW QUALITY PROTEIN: ankyrin-2-like [K09255]
* ube2nb (109520102): ubiquitin-conjugating enzyme E2 N-like [K10580; EC 2.3.2.23]
* ube2na (109530435): ubiquitin-conjugating enzyme E2 N [K10580; EC 2.3.2.23]
* ube2v2 (109521368): ubiquitin-conjugating enzyme E2 variant 2 [K10704]
* 109531880: ubiquitin-conjugating enzyme E2 variant 1-like [K10704]
* duox (109507657): dual oxidase [K13411; EC 1.6.3.1, 1.11.1.-]
* birc2 (109509764): baculoviral IAP repeat-containing protein 2-like [K16060]
* faf1 (109532236): FAS-associated factor 1 [K20703]
